L-phenylalanine biosynthesis in Saezia sanguinis

Class: Amino-acid biosynthesis. Proteins placed by automatic annotation (unreviewed entries).

Sub-pathway: phenylpyruvate from prephenate
Step 1 of 1: prephenate dehydratase (EC 4.2.1.51); chorismate mutase (EC 5.4.99.5). Genes: pheA (CUZ56_00570, A0A433SHA2)
  prephenate + H(+) = 3-phenylpyruvate + CO2 + H2O [RHEA:21648]
  chorismate = prephenate [RHEA:13897]
